AMP biosynthesis via salvage pathway in Solirubrobacter pauli

Class: Purine metabolism. Proteins placed by automatic annotation (unreviewed entries).

Sub-pathway: AMP from ADP
Step 1 of 1: adenylate kinase (EC 2.7.4.3). Genes: adk (C8N24_6545, A0A660KV42), adk (C8N24_3422, A0A660LJN5)
  AMP + ATP = 2 ADP [RHEA:12973]

Sub-pathway: AMP from adenine
Step 1 of 1: adenine phosphoribosyltransferase (EC 2.4.2.7). Genes: apt (C8N24_5660, A0A660L2T6)
  AMP + diphosphate = 5-phospho-alpha-D-ribose 1-diphosphate + adenine [RHEA:16609]
